A KEGG organism pathway
Organism: Geobacillus thermocatenulatus (Prokaryotes > Bacteria > Bacilli > Geobacillus)
Genes are placed on KEGG's reference pathway by orthology. The organism may not use every step.

Reaction sequence 1 (genes listed for only part of it):
1. Tetrahydrofolate <=> 5,10-Methylenetetrahydrofolate. 5,10-Methylenetetrahydrofolate + Glycine + H2O <=> Tetrahydrofolate + L-Serine (R00945, EC 2.1.2.1). Catalysed by glycine hydroxymethyltransferase: GT3921_02115.
2. 5,10-Methylenetetrahydrofolate <=> 5,10-Methenyltetrahydrofolate. 5,10-Methylenetetrahydrofolate + NADP+ <=> 5,10-Methenyltetrahydrofolate + NADPH (R01220, EC 1.5.1.5). Catalysed by methylenetetrahydrofolate dehydrogenase (NADP+) / methenyltetrahydrofolate cyclohydrolase: GT3921_07495.
3. 5,10-Methenyltetrahydrofolate <=> 10-Formyltetrahydrofolate. 5,10-Methenyltetrahydrofolate + H2O <=> 10-Formyltetrahydrofolate + H+ (R01655, EC 3.5.4.9). Catalysed by methylenetetrahydrofolate dehydrogenase (NADP+) / methenyltetrahydrofolate cyclohydrolase: GT3921_07495.
4. 10-Formyltetrahydrofolate <=> Tetrahydrofolate. Reaction R00943. No gene is listed for this step.

Further reactions:
* L-Cystathionine => L-Cysteine. L-Cystathionine + H2O <=> L-Cysteine + Ammonia + 2-Oxobutanoate (R01001, EC 4.4.1.1). Catalysed by cystathionine gamma-lyase / homocysteine desulfhydrase: GT3921_06745.
* L-Methionine => S-Adenosyl-L-methionine. Orthophosphate + Diphosphate + S-Adenosyl-L-methionine <=> ATP + L-Methionine + H2O (R00177, EC 2.5.1.6). Catalysed by S-adenosylmethionine synthetase: GT3921_05180.
* 5-Methyltetrahydrofolate <=> Tetrahydrofolate. 5-Methyltetrahydrofolate + L-Homocysteine <=> Tetrahydrofolate + L-Methionine (R00946, EC 2.1.1.13). Catalysed by 5-methyltetrahydrofolate--homocysteine methyltransferase: GT3921_15920; methionine synthase / methylenetetrahydrofolate reductase (NADH): GT3921_15915.
* Tetrahydrofolate <=> 5,10-Methylenetetrahydrofolate. [Protein]-S8-aminomethyldihydrolipoyllysine + Tetrahydrofolate <=> Dihydrolipoylprotein + 5,10-Methylenetetrahydrofolate + Ammonia (R04125, EC 2.1.2.10). Catalysed by glycine cleavage system T protein (aminomethyltransferase): GT3921_07340.
* 5,10-Methylenetetrahydrofolate <=> Dihydrofolate. dUMP + 5,10-Methylenetetrahydrofolate <=> Dihydrofolate + dTMP (R02101, EC 2.1.1.45). Catalysed by thymidylate synthase: GT3921_10595.
* Dihydrofolate <=> Tetrahydrofolate. Tetrahydrofolate + NAD+ <=> Dihydrofolate + NADH + H+ (R00936, EC 1.5.1.3). Catalysed by dihydrofolate reductase: GT3921_10600.
* Dihydrofolate <=> Tetrahydrofolate. Tetrahydrofolate + NADP+ <=> Dihydrofolate + NADPH + H+ (R00939, EC 1.5.1.3). Catalysed by dihydrofolate reductase: GT3921_10600.
* 5,10-Methylenetetrahydrofolate => 5-Methyltetrahydrofolate. 5-Methyltetrahydrofolate + NAD+ <=> 5,10-Methylenetetrahydrofolate + NADH + H+ (R07168, EC 1.5.1.54). Catalysed by methionine synthase / methylenetetrahydrofolate reductase (NADH): GT3921_15915.
* 5,10-Methenyltetrahydrofolate => Folinic acid. Folinic acid <=> 5,10-Methenyltetrahydrofolate + H2O (R02300, EC 2.1.2.10). Catalysed by glycine cleavage system T protein (aminomethyltransferase): GT3921_07340.
* Folinic acid => 5,10-Methenyltetrahydrofolate. ATP + Folinic acid + H+ <=> ADP + Orthophosphate + 5,10-Methenyltetrahydrofolate (R02301, EC 6.3.3.2). Catalysed by 5-formyltetrahydrofolate cyclo-ligase: GT3921_07220.
* 5,10-Methenyltetrahydrofolate => Tetrahydrofolate. 5'-Phosphoribosylglycinamide + 5,10-Methenyltetrahydrofolate + H2O <=> 5'-Phosphoribosyl-N-formylglycinamide + Tetrahydrofolate (R04326, EC 2.1.2.2). Catalysed by phosphoribosylglycinamide formyltransferase 1: GT3921_18105.
* 10-Formyltetrahydrofolate => Tetrahydrofolate. 10-Formyltetrahydrofolate + H2O <=> Formate + Tetrahydrofolate (R00944, EC 3.5.1.10). Catalysed by formyltetrahydrofolate deformylase: GT3921_10875.
* 10-Formyltetrahydrofolate <=> Tetrahydrofolate. 10-Formyltetrahydrofolate + 5'-Phosphoribosylglycinamide <=> Tetrahydrofolate + 5'-Phosphoribosyl-N-formylglycinamide (R04325, EC 2.1.2.2). Catalysed by phosphoribosylglycinamide formyltransferase 1: GT3921_18105.
* 10-Formyltetrahydrofolate <=> Tetrahydrofolate. 10-Formyltetrahydrofolate + 1-(5'-Phosphoribosyl)-5-amino-4-imidazolecarboxamide <=> Tetrahydrofolate + 1-(5'-Phosphoribosyl)-5-formamido-4-imidazolecarboxamide (R04560, EC 2.1.2.3). Catalysed by phosphoribosylaminoimidazolecarboxamide formyltransferase / IMP cyclohydrolase: GT3921_18100.
* Folate => Tetrahydrofolate. Tetrahydrofolate + 2 NAD+ <=> Folate + 2 NADH + 2 H+ (R00937, EC 1.5.1.3). Catalysed by dihydrofolate reductase: GT3921_10600.
* Folate => Tetrahydrofolate. Tetrahydrofolate + 2 NADP+ <=> Folate + 2 NADPH + 2 H+ (R00940, EC 1.5.1.3). Catalysed by dihydrofolate reductase: GT3921_10600.
* Folate <=> Dihydrofolate. Dihydrofolate + NAD+ <=> Folate + NADH + H+ (R02235, EC 1.5.1.3). Catalysed by dihydrofolate reductase: GT3921_10600.
* Folate <=> Dihydrofolate. Dihydrofolate + NADP+ <=> Folate + NADPH + H+ (R02236, EC 1.5.1.3). Catalysed by dihydrofolate reductase: GT3921_10600.

Other genes on the map:
* GT3921_07345: glycine dehydrogenase (aminomethyl-transferring) [K00282; EC 1.4.4.2]
* GT3921_07350: glycine dehydrogenase (aminomethyl-transferring) [K00283; EC 1.4.4.2]
* GT3921_07580: dihydrolipoyl dehydrogenase [K00382; EC 1.8.1.4]
* GT3921_14185: dihydrolipoyl dehydrogenase [K00382; EC 1.8.1.4]
* GT3921_04105: glycine cleavage system protein H [K02437]

The pathway described above: One carbon pool by folate - Geobacillus thermocatenulatus
KEGG pathway gtm00670
Class: Metabolism > Metabolism of cofactors and vitamins

Modules complete in this genome:
* Tetrahydrofolate biosynthesis, GTP => THF (M00126)
* Glycine cleavage system (M00621)
